EMBL GEMs Desulforegula conservatrix Mb1Pa: Fatty acid activation
Organism: Desulforegula conservatrix Mb1Pa
3 reactions and 1 gene.
The model file names no subsystems; reactions are grouped by the subsystem or pathway that their identifiers have in BiGG, VMH, KEGG or MetaCyc, so a group may be only a fragment of its pathway.

1. Fatty acid  CoA ligase  hexadecanoate, EC 6.2.1.3
   ATP + CoA + Hexadecanoate (n-C16:0) => AMP + Palmitoyl-CoA (n-C16:0CoA) + Diphosphate  (cytosol)
   Genes: WP_027358260.1

2. Fatty acid  CoA ligase  hexadecenoate
   ATP + CoA + Hexadecenoate (n-C16:1) => AMP + Hexadecenoyl-CoA (n-C16:1CoA) + Diphosphate  (cytosol)
   Genes: WP_027358260.1

3. Fatty acid  CoA ligase  octadecenoate
   ATP + CoA + Octadecenoate (n-C18:1) => AMP + Octadecenoyl-CoA (n-C18:1CoA) + Diphosphate  (cytosol)
   Genes: WP_027358260.1